Cell wall organisation > callose
Phyllostachys edulis, MapMan bin assignment (PLAZA 5.0)

Identifier: 21.7
Parent bin: Cell wall organisation
Child terms with annotated genes: Cell wall organisation > callose > callose synthase (25); Cell wall organisation > callose > regulatory beta-1,3 glucanase (pdBG) (5)

Cell wall organisation > callose > callose synthase (25):
- PH02Gene22760
- PH02Gene24333
- PH02Gene23162
- PH02Gene27560
- PH02Gene31424
- PH02Gene23166
- PH02Gene13255
- PH02Gene43319
- PH02Gene49292
- PH02Gene14678
- PH02Gene20496
- PH02Gene22770
- PH02Gene22769
- PH02Gene19711
- PH02Gene22938
- PH02Gene27910
- PH02Gene17103
- PH02Gene23160
- PH02Gene00919
- PH02Gene29059
- PH02Gene25642
- PH02Gene28058
- PH02Gene26469
- PH02Gene30572
- PH02Gene21588

Cell wall organisation > callose > regulatory beta-1,3 glucanase (pdBG) (5):
- PH02Gene11752
- PH02Gene12761
- PH02Gene17891
- PH02Gene35422
- PH02Gene36503
